Thiamine diphosphate biosynthesis in Telmatocola sphagniphila

Class: Cofactor biosynthesis. Proteins placed by automatic annotation (unreviewed entries).

Sub-pathway: thiamine phosphate from 4-amino-2-methyl-5-diphosphomethylpyrimidine and 4-methyl-5-(2-phosphoethyl)-thiazole
Step 1 of 1: thiamine phosphate synthase (EC 2.5.1.3). Genes: thiE (KIH39_03705, A0A8E6B9I2)
  4-methyl-5-(2-phosphooxyethyl)-thiazole + 4-amino-2-methyl-5-(diphosphooxymethyl)pyrimidine + H(+) = thiamine phosphate + diphosphate [RHEA:22328]
  2-(2-carboxy-4-methylthiazol-5-yl)ethyl phosphate + 4-amino-2-methyl-5-(diphosphooxymethyl)pyrimidine + 2 H(+) = thiamine phosphate + CO2 + diphosphate [RHEA:47848]
  2-[(2R,5Z)-2-carboxy-4-methylthiazol-5(2H)-ylidene]ethyl phosphate + 4-amino-2-methyl-5-(diphosphooxymethyl)pyrimidine + 2 H(+) = thiamine phosphate + CO2 + diphosphate [RHEA:47844]

Sub-pathway: thiamine diphosphate from thiamine phosphate
Step 1 of 1: thiamine-phosphate kinase (EC 2.7.4.16). Genes: thiL (KIH39_10520, A0A8E6BAK5)
  thiamine phosphate + ATP = thiamine diphosphate + ADP [RHEA:15913]

Not placed at a step:
Member: phosphomethylpyrimidine synthase (EC 4.1.99.17). Genes: thiC (KIH39_06915, A0A8E6EUF0)
  5-amino-1-(5-phospho-beta-D-ribosyl)imidazole + S-adenosyl-L-methionine = 4-amino-2-methyl-5-(phosphooxymethyl)pyrimidine + CO + 5'-deoxyadenosine + formate + L-methionine + 3 H(+) [RHEA:24840]
Member: thiazole synthase (EC 2.8.1.10). Genes: thiS (KIH39_02620, A0A8E6B6K1)
  [ThiS sulfur-carrier protein]-C-terminal-Gly-aminoethanethioate + 2-iminoacetate + 1-deoxy-D-xylulose 5-phosphate = [ThiS sulfur-carrier protein]-C-terminal Gly-Gly + 2-[(2R,5Z)-2-carboxy-4-methylthiazol-5(2H)-ylidene]ethyl phosphate + 2 H2O + H(+) [RHEA:26297]
